# Homologous recombination - Tunturiibacter empetritectus
KEGG pathway temp03440
Organism: Tunturiibacter empetritectus (Prokaryotes > Bacteria > Acidobacteriota > Tunturiibacter)
Derived from the reference map by orthology, which does not show that the pathway is active here.
Only part of this genome's gene assignments is listed here.
Class: Genetic Information Processing > Replication and repair

## Genes
* pnp (RBB75_18495): polyribonucleotide nucleotidyltransferase [K00962; EC 2.7.7.8]
* ruvC (RBB75_15655): crossover junction endodeoxyribonuclease RuvC [K01159; EC 3.1.21.10]
* dnaB (RBB75_08010): replicative DNA helicase [K02314; EC 5.6.2.3]
* dnaG (RBB75_08495): DNA primase [K02316; EC 2.7.7.101]
* dnaE (RBB75_17685): DNA polymerase III subunit alpha [K02337; EC 2.7.7.7]
* dnaN (RBB75_07585): DNA polymerase III subunit beta [K02338; EC 2.7.7.7]
* holA (RBB75_02515): DNA polymerase III subunit delta [K02340; EC 2.7.7.7]
* dnaX (RBB75_18655): DNA polymerase III subunit gamma/tau [K02343; EC 2.7.7.7]
* ruvB (RBB75_08455): holliday junction DNA helicase RuvB [K03551; EC 5.6.2.4]
* recA (RBB75_12975): recombination protein RecA [K03553]
* recO (RBB75_03005): DNA repair protein RecO (recombination protein O) [K03584]
* recN (RBB75_17615): DNA repair protein RecN (Recombination protein N) [K03631]
* priA (RBB75_02865): primosomal protein N' (replication factor Y) (superfamily II helicase) [K04066; EC 5.6.2.4]
* recJ (RBB75_18395): single-stranded-DNA-specific exonuclease [K07462; EC 3.1.-.-]
